Protein sumoylation in Paragonimus heterotremus

Class: Protein modification. Proteins placed by automatic annotation (unreviewed entries).

Other members. Genes: PHET_07535 (A0A8J4SFG3), PHET_10729 (A0A8J4WE63)
